MapMan bin: Protein translocation > peroxisome > importomer translocation system > receptor export system > Pex1-Pex6 subcomplex
Species: Oryza sativa Japonica Group
Database: MapMan bin assignment (MapMan store resource 541)
Identifier: 23.4.1.5.1
Parent bin: Protein translocation > peroxisome > importomer translocation system > receptor export system
Child terms with annotated genes: Protein translocation > peroxisome > importomer translocation system > receptor export system > Pex1-Pex6 subcomplex > component Pex1 (1); Protein translocation > peroxisome > importomer translocation system > receptor export system > Pex1-Pex6 subcomplex > component Pex6 (1)

Protein translocation > peroxisome > importomer translocation system > receptor export system > Pex1-Pex6 subcomplex > component Pex1 (1):
LOC_Os08g44240

Protein translocation > peroxisome > importomer translocation system > receptor export system > Pex1-Pex6 subcomplex > component Pex6 (1):
- LOC4337006 (peroxisomal ATPase PEX6)
